L-lysine biosynthesis via DAP pathway in Rhodopirellula maiorica SM1

Class: Amino-acid biosynthesis. Proteins placed by automatic annotation (unreviewed entries).

Sub-pathway: (S)-tetrahydrodipicolinate from L-aspartate
Step 1 of 4: aspartate kinase (EC 2.7.2.4). Genes: RMSM_00629 (M5RT28)
  L-aspartate + ATP = 4-phospho-L-aspartate + ADP [RHEA:23776]
Step 3 of 4: 4-hydroxy-tetrahydrodipicolinate synthase (EC 4.3.3.7). Genes: dapA (RMSM_01291, M5RRD6)
  L-aspartate 4-semialdehyde + pyruvate = (2S,4S)-4-hydroxy-2,3,4,5-tetrahydrodipicolinate + H2O + H(+) [RHEA:34171]
Step 4 of 4: 4-hydroxy-tetrahydrodipicolinate reductase (EC 1.17.1.8). Genes: dapB (RMSM_03674, M5RJB7)
  (S)-2,3,4,5-tetrahydrodipicolinate + NADP(+) + H2O = (2S,4S)-4-hydroxy-2,3,4,5-tetrahydrodipicolinate + NADPH + H(+) [RHEA:35331]
  (S)-2,3,4,5-tetrahydrodipicolinate + NAD(+) + H2O = (2S,4S)-4-hydroxy-2,3,4,5-tetrahydrodipicolinate + NADH + H(+) [RHEA:35323]

Sub-pathway: LL-2,6-diaminopimelate from (S)-tetrahydrodipicolinate (succinylase route)
Step 3 of 3: succinyl-diaminopimelate desuccinylase (EC 3.5.1.18). Genes: RMSM_06676 (M5RBG7)
  N-succinyl-(2S,6S)-2,6-diaminopimelate + H2O = (2S,6S)-2,6-diaminopimelate + succinate [RHEA:22608]

Sub-pathway: DL-2,6-diaminopimelate from LL-2,6-diaminopimelate
Step 1 of 1: diaminopimelate epimerase (EC 5.1.1.7). Genes: dapF (RMSM_03004, M5RLA2)
  (2S,6S)-2,6-diaminopimelate = meso-2,6-diaminopimelate [RHEA:15393]
